Organism: Olea europaea. Proteins placed by automatic annotation (unreviewed entries).

Sub-pathway: isopentenyl diphosphate from 1-deoxy-D-xylulose 5-phosphate
Step 1 of 6: 1-deoxy-D-xylulose-5-phosphate reductoisomerase (EC 1.1.1.267). Genes: DXR (J9XH47)
  2-C-methyl-D-erythritol 4-phosphate + NADP(+) = 1-deoxy-D-xylulose 5-phosphate + NADPH + H(+) [RHEA:13717]
Step 4 of 6: 2-C-methyl-D-erythritol 2,4-cyclodiphosphate synthase (EC 4.6.1.12). Genes: MECPS (J9XLE0)
  4-CDP-2-C-methyl-D-erythritol 2-phosphate = 2-C-methyl-D-erythritol 2,4-cyclic diphosphate + CMP [RHEA:23864]

Not placed at a step:
Other members. Genes: CDPMES (J9XJ77)

Pathway: isopentenyl diphosphate biosynthesis via DXP pathway (isoprenoid biosynthesis) in Olea europaea.
